Fatty acid synthesis in Eggerthella lenta CC82BHI2
Subsystem of AGORA2 Eggerthella lenta CC82BHI2, a genome-scale metabolic model of Eggerthella lenta CC82BHI2, version 2.01. It holds 96 reactions and 24 genes.

- proton + Malonyl-[acyl-carrier protein] + Octanoyl-ACP (n-C8:0ACP) → 3-Oxodecanoyl-[acyl-carrier protein] + acyl carrier protein + Carbon dioxide in the cytosol. 3-oxoacyl-[acyl-carrier-protein] synthase (n-C10:0) (EC 2.3.1.41), encoded by ((Eggerthella_lenta_CC82BHI2.CDS.1296 or Eggerthella_lenta_CC82BHI2.CDS.1296_CDS) and (Eggerthella_lenta_CC82BHI2.CDS.1957_CDS or Eggerthella_lenta_CC82BHI2.CDS.1957)) or (Eggerthella_lenta_CC82BHI2.CDS.1522 or Eggerthella_lenta_CC82BHI2.CDS.1522_CDS).
- 3-Oxodecanoyl-[acyl-carrier protein] + proton + Nicotinamide adenine dinucleotide phosphate - reduced ⇌ (R)-3-Hydroxydecanoyl-[acyl-carrier protein] + Nicotinamide adenine dinucleotide phosphate in the cytosol. 3-oxoacyl-[acyl-carrier-protein] reductase (n-C10:0) (EC 1.1.1.100), encoded by Eggerthella_lenta_CC82BHI2.CDS.2073_CDS or Eggerthella_lenta_CC82BHI2.CDS.1958_CDS or Eggerthella_lenta_CC82BHI2.CDS.2073 or Eggerthella_lenta_CC82BHI2.CDS.1958.
- 10-methyl-undecanoyl-ACP + proton + Malonyl-[acyl-carrier protein] → 12-methyl-3-oxo-tridecanoyl-ACP + acyl carrier protein + Carbon dioxide in the cytosol. 10-methyl-undecanoyl-ACPmalonyl-[acyl-carrier-protein] C-acyltransferase (decarboxylating) (EC 2.3.1.41), encoded by (Eggerthella_lenta_CC82BHI2.CDS.1957 or Eggerthella_lenta_CC82BHI2.CDS.1957_CDS) and (Eggerthella_lenta_CC82BHI2.CDS.1296_CDS or Eggerthella_lenta_CC82BHI2.CDS.1296).
- 12-methyl-3-oxo-tridecanoyl-ACP + proton + Nicotinamide adenine dinucleotide phosphate - reduced ⇌ 12-methyl-3-hydroxy-tridecanoyl-ACP + Nicotinamide adenine dinucleotide phosphate in the cytosol. 12-methyl-3-oxo-tridecanoyl-ACPNADP+ oxidoreductase (EC 1.1.1.100), encoded by Eggerthella_lenta_CC82BHI2.CDS.2073_CDS or Eggerthella_lenta_CC82BHI2.CDS.1958_CDS or Eggerthella_lenta_CC82BHI2.CDS.2073 or Eggerthella_lenta_CC82BHI2.CDS.1958.
- Decanoyl-ACP (n-C10:0ACP) + proton + Malonyl-[acyl-carrier protein] → 3-Oxododecanoyl-[acyl-carrier protein] + acyl carrier protein + Carbon dioxide in the cytosol. 3-oxoacyl-[acyl-carrier-protein] synthase (n-C12:0) (EC 2.3.1.41), encoded by ((Eggerthella_lenta_CC82BHI2.CDS.1296 or Eggerthella_lenta_CC82BHI2.CDS.1296_CDS) and (Eggerthella_lenta_CC82BHI2.CDS.1957_CDS or Eggerthella_lenta_CC82BHI2.CDS.1957)) or (Eggerthella_lenta_CC82BHI2.CDS.1522_CDS or Eggerthella_lenta_CC82BHI2.CDS.1522).
- 3-Oxododecanoyl-[acyl-carrier protein] + proton + Nicotinamide adenine dinucleotide phosphate - reduced ⇌ (R)-3-Hydroxydodecanoyl-[acyl-carrier protein] + Nicotinamide adenine dinucleotide phosphate in the cytosol. 3-oxoacyl-[acyl-carrier-protein] reductase (n-C12:0) (EC 1.1.1.100), encoded by Eggerthella_lenta_CC82BHI2.CDS.1958_CDS or Eggerthella_lenta_CC82BHI2.CDS.2073 or Eggerthella_lenta_CC82BHI2.CDS.2073_CDS or Eggerthella_lenta_CC82BHI2.CDS.1958.
- 12-methyl-tridecanoyl-ACP + proton + Malonyl-[acyl-carrier protein] → 14-methyl-3-oxo-pentadecanoyl-ACP + acyl carrier protein + Carbon dioxide in the cytosol. 12-methyl-tridecanoyl-ACPmalonyl-[acyl-carrier-protein] C-acyltransferase (decarboxylating) (EC 2.3.1.41), encoded by (Eggerthella_lenta_CC82BHI2.CDS.1296_CDS or Eggerthella_lenta_CC82BHI2.CDS.1296) and (Eggerthella_lenta_CC82BHI2.CDS.1957_CDS or Eggerthella_lenta_CC82BHI2.CDS.1957).
- 14-methyl-3-oxo-pentadecanoyl-ACP + proton + Nicotinamide adenine dinucleotide phosphate - reduced ⇌ 14-methyl-3-hydroxy-pentadecanoyl-ACP + Nicotinamide adenine dinucleotide phosphate in the cytosol. 14-methyl-3-oxo-pentadecanoyl-ACPNADP+ oxidoreductase (EC 1.1.1.100), encoded by Eggerthella_lenta_CC82BHI2.CDS.2073_CDS or Eggerthella_lenta_CC82BHI2.CDS.1958_CDS or Eggerthella_lenta_CC82BHI2.CDS.2073 or Eggerthella_lenta_CC82BHI2.CDS.1958.
- Dodecanoyl-ACP (n-C12:0ACP) + proton + Malonyl-[acyl-carrier protein] → 3-Oxotetradecanoyl-[acyl-carrier protein] + acyl carrier protein + Carbon dioxide in the cytosol. 3-oxoacyl-[acyl-carrier-protein] synthase (n-C14:0) (EC 2.3.1.41), encoded by ((Eggerthella_lenta_CC82BHI2.CDS.1296 or Eggerthella_lenta_CC82BHI2.CDS.1296_CDS) and (Eggerthella_lenta_CC82BHI2.CDS.1957 or Eggerthella_lenta_CC82BHI2.CDS.1957_CDS)) or (Eggerthella_lenta_CC82BHI2.CDS.1522 or Eggerthella_lenta_CC82BHI2.CDS.1522_CDS).
- 3-Oxotetradecanoyl-[acyl-carrier protein] + proton + Nicotinamide adenine dinucleotide phosphate - reduced ⇌ (R)-3-Hydroxytetradecanoyl-[acyl-carrier protein] + Nicotinamide adenine dinucleotide phosphate in the cytosol. 3-oxoacyl-[acyl-carrier-protein] reductase (n-C14:0) (EC 1.1.1.100), encoded by Eggerthella_lenta_CC82BHI2.CDS.1958 or Eggerthella_lenta_CC82BHI2.CDS.2073 or Eggerthella_lenta_CC82BHI2.CDS.1958_CDS or Eggerthella_lenta_CC82BHI2.CDS.2073_CDS.
- proton + Malonyl-[acyl-carrier protein] + Myristoyl-ACP (n-C14:0ACP) → 3-Oxohexadecanoyl-[acyl-carrier protein] + acyl carrier protein + Carbon dioxide in the cytosol. 3-oxoacyl-[acyl-carrier-protein] synthase (n-C16:0) (EC 2.3.1.41), encoded by ((Eggerthella_lenta_CC82BHI2.CDS.1957_CDS or Eggerthella_lenta_CC82BHI2.CDS.1957) and (Eggerthella_lenta_CC82BHI2.CDS.1296_CDS or Eggerthella_lenta_CC82BHI2.CDS.1296)) or (Eggerthella_lenta_CC82BHI2.CDS.1522 or Eggerthella_lenta_CC82BHI2.CDS.1522_CDS).
- 3-Oxohexadecanoyl-[acyl-carrier protein] + proton + Nicotinamide adenine dinucleotide phosphate - reduced ⇌ R-3-hydroxypalmitoyl-[acyl-carrier protein] + Nicotinamide adenine dinucleotide phosphate in the cytosol. 3-oxoacyl-[acyl-carrier-protein] reductase (n-C16:0) (EC 1.1.1.100), encoded by Eggerthella_lenta_CC82BHI2.CDS.2073 or Eggerthella_lenta_CC82BHI2.CDS.1958_CDS or Eggerthella_lenta_CC82BHI2.CDS.2073_CDS or Eggerthella_lenta_CC82BHI2.CDS.1958.
- proton + Malonyl-[acyl-carrier protein] + Palmitoyl-ACP (n-C16:0ACP) → 3-Oxooctadecanoyl-[acyl-carrier protein] + acyl carrier protein + Carbon dioxide in the cytosol. 3-oxoacyl-[acyl-carrier-protein] synthase (n-C18:0) (EC 2.3.1.41), encoded by (Eggerthella_lenta_CC82BHI2.CDS.1957_CDS or Eggerthella_lenta_CC82BHI2.CDS.1957) and (Eggerthella_lenta_CC82BHI2.CDS.1296_CDS or Eggerthella_lenta_CC82BHI2.CDS.1296).
- 3-Oxooctadecanoyl-[acyl-carrier protein] + proton + Nicotinamide adenine dinucleotide phosphate - reduced ⇌ (R)-3-Hydroxyoctadecanoyl-[acyl-carrier protein] + Nicotinamide adenine dinucleotide phosphate in the cytosol. 3-oxoacyl-[acyl-carrier-protein] reductase (n-C18:0) (EC 1.1.1.100), encoded by Eggerthella_lenta_CC82BHI2.CDS.1958_CDS or Eggerthella_lenta_CC82BHI2.CDS.2073 or Eggerthella_lenta_CC82BHI2.CDS.2073_CDS or Eggerthella_lenta_CC82BHI2.CDS.1958.
- 2-methylpropionyl-ACP,isobutyryl-ACP + proton + Malonyl-[acyl-carrier protein] → 4-methyl-3-oxo-pentanoyl-ACP + acyl carrier protein + Carbon dioxide in the cytosol. 2-methylpropionyl-ACPmalonyl-[acyl-carrier-protein] C-acyltransferase (decarboxylating) (EC 2.3.1.41), encoded by (Eggerthella_lenta_CC82BHI2.CDS.1296 or Eggerthella_lenta_CC82BHI2.CDS.1296_CDS) and (Eggerthella_lenta_CC82BHI2.CDS.1957 or Eggerthella_lenta_CC82BHI2.CDS.1957_CDS).
- 4-methyl-3-oxo-pentanoyl-ACP + proton + Nicotinamide adenine dinucleotide phosphate - reduced ⇌ 4-methyl-3-hydroxy-pentanoyl-ACP + Nicotinamide adenine dinucleotide phosphate in the cytosol. 4-methyl-3-oxo-pentanoyl-ACPNADP+ oxidoreductase (EC 1.1.1.100), encoded by Eggerthella_lenta_CC82BHI2.CDS.1958_CDS or Eggerthella_lenta_CC82BHI2.CDS.2073 or Eggerthella_lenta_CC82BHI2.CDS.2073_CDS or Eggerthella_lenta_CC82BHI2.CDS.1958.
- 3-methylbutanoyl-ACP,isovaleryl-ACP + proton + Malonyl-[acyl-carrier protein] → 5-methyl-3-oxo-hexanoyl-ACP + acyl carrier protein + Carbon dioxide in the cytosol. 3-methylbutanoyl-ACPmalonyl-[acyl-carrier-protein] C-acyltransferase (decarboxylating) (EC 2.3.1.41), encoded by (Eggerthella_lenta_CC82BHI2.CDS.1296_CDS or Eggerthella_lenta_CC82BHI2.CDS.1296) and (Eggerthella_lenta_CC82BHI2.CDS.1957 or Eggerthella_lenta_CC82BHI2.CDS.1957_CDS).
- 5-methyl-3-oxo-hexanoyl-ACP + proton + Nicotinamide adenine dinucleotide phosphate - reduced ⇌ 5-methyl-3-hydroxy-hexanoyl-ACP + Nicotinamide adenine dinucleotide phosphate in the cytosol. 5-methyl-3-oxo-hexanoyl-ACPNADP+ oxidoreductase (EC 1.1.1.100), encoded by Eggerthella_lenta_CC82BHI2.CDS.1958 or Eggerthella_lenta_CC82BHI2.CDS.2073_CDS or Eggerthella_lenta_CC82BHI2.CDS.2073 or Eggerthella_lenta_CC82BHI2.CDS.1958_CDS.
- 5-methyl-3-hydroxy-hexanoyl-ACP → 5-methyl-trans-hex-2-enoyl-ACP + Water in the cytosol. 5-methyl-3-hydroxy-hexanoyl-ACP hydro-lyase (EC 4.2.1.59), no gene assigned.
- 5-methyl-trans-hex-2-enoyl-ACP + proton + Nicotinamide adenine dinucleotide phosphate - reduced → 5-methyl-hexanoyl-ACP + Nicotinamide adenine dinucleotide phosphate in the cytosol. 5mthex2eACP[c][e]:nad[c]P+ oxidoreductase (A-specific) (EC 1.3.1.10), no gene assigned.
- 5-methyl-hexanoyl-ACP + proton + Malonyl-[acyl-carrier protein] → 7-methyl-3-oxo-octanoyl-ACP + acyl carrier protein + Carbon dioxide in the cytosol. 5-methyl-hexanoyl-ACPmalonyl-[acyl-carrier-protein] C-acyltransferase (decarboxylating) (EC 2.3.1.41), encoded by (Eggerthella_lenta_CC82BHI2.CDS.1957_CDS or Eggerthella_lenta_CC82BHI2.CDS.1957) and (Eggerthella_lenta_CC82BHI2.CDS.1296_CDS or Eggerthella_lenta_CC82BHI2.CDS.1296).
- 7-methyl-3-oxo-octanoyl-ACP + proton + Nicotinamide adenine dinucleotide phosphate - reduced ⇌ 7-methyl-3-hydroxy-octanoyl-ACP + Nicotinamide adenine dinucleotide phosphate in the cytosol. 7-methyl-3-oxo-octanoyl-ACPNADP+ oxidoreductase (EC 1.1.1.100), encoded by Eggerthella_lenta_CC82BHI2.CDS.2073 or Eggerthella_lenta_CC82BHI2.CDS.1958_CDS or Eggerthella_lenta_CC82BHI2.CDS.2073_CDS or Eggerthella_lenta_CC82BHI2.CDS.1958.
- 7-methyl-3-hydroxy-octanoyl-ACP → 7-methyl-trans-oct-2-enoyl-ACP + Water in the cytosol. 7-methyl-3-hydroxy-octanoyl-ACP hydro-lyase (EC 4.2.1.59), no gene assigned.
- 7-methyl-trans-oct-2-enoyl-ACP + proton + Nicotinamide adenine dinucleotide phosphate - reduced → 7-methyl-octanoyl-ACP + Nicotinamide adenine dinucleotide phosphate in the cytosol. 7mtoct2eACP[c][e]:nad[c]P+ oxidoreductase (A-specific) (EC 1.3.1.10), no gene assigned.
- 7-methyl-octanoyl-ACP + proton + Malonyl-[acyl-carrier protein] → 9-methyl-3-oxo-decanoyl-ACP + acyl carrier protein + Carbon dioxide in the cytosol. 7-methyl-octanoyl-ACPmalonyl-[acyl-carrier-protein] C-acyltransferase (decarboxylating) (EC 2.3.1.41), encoded by (Eggerthella_lenta_CC82BHI2.CDS.1296 or Eggerthella_lenta_CC82BHI2.CDS.1296_CDS) and (Eggerthella_lenta_CC82BHI2.CDS.1957 or Eggerthella_lenta_CC82BHI2.CDS.1957_CDS).
- 9-methyl-3-oxo-decanoyl-ACP + proton + Nicotinamide adenine dinucleotide phosphate - reduced ⇌ 9-methyl-3-hydroxy-decanoyl-ACP + Nicotinamide adenine dinucleotide phosphate in the cytosol. 9-methyl-3-oxo-decanoyl-ACPNADP+ oxidoreductase (EC 1.1.1.100), encoded by Eggerthella_lenta_CC82BHI2.CDS.2073_CDS or Eggerthella_lenta_CC82BHI2.CDS.2073 or Eggerthella_lenta_CC82BHI2.CDS.1958_CDS or Eggerthella_lenta_CC82BHI2.CDS.1958.
- 9-methyl-3-hydroxy-decanoyl-ACP → 9-methyl-trans-dec-2-enoyl-ACP + Water in the cytosol. 9-methyl-3-hydroxy-decanoyl-ACP hydro-lyase (EC 4.2.1.59), no gene assigned.
- 9-methyl-trans-dec-2-enoyl-ACP + proton + Nicotinamide adenine dinucleotide - reduced → 9-methyl-decanoyl-ACP + Nicotinamide adenine dinucleotide in the cytosol. 9-methyl-trans-dec-2-enoyl-ACPNAD+ oxidoreductase (A-specific) (EC 1.3.1.9), no gene assigned.
- 9-methyl-decanoyl-ACP + proton + Malonyl-[acyl-carrier protein] → 11-methyl-3-oxo-dodecanoyl-ACP + acyl carrier protein + Carbon dioxide in the cytosol. 9-methyl-decanoyl-ACPmalonyl-[acyl-carrier-protein] C-acyltransferase (decarboxylating) (EC 2.3.1.41), encoded by (Eggerthella_lenta_CC82BHI2.CDS.1296_CDS or Eggerthella_lenta_CC82BHI2.CDS.1296) and (Eggerthella_lenta_CC82BHI2.CDS.1957_CDS or Eggerthella_lenta_CC82BHI2.CDS.1957).
- 11-methyl-3-oxo-dodecanoyl-ACP + proton + Nicotinamide adenine dinucleotide phosphate - reduced ⇌ 11-methyl-3-hydroxy-dodecanoyl-ACP + Nicotinamide adenine dinucleotide phosphate in the cytosol. 11-methyl-3-oxo-dodecanoyl-ACPNADP+ oxidoreductase (EC 1.1.1.100), encoded by Eggerthella_lenta_CC82BHI2.CDS.2073_CDS or Eggerthella_lenta_CC82BHI2.CDS.1958_CDS or Eggerthella_lenta_CC82BHI2.CDS.2073 or Eggerthella_lenta_CC82BHI2.CDS.1958.
- 11-methyl-3-hydroxy-dodecanoyl-ACP → 11-methyl-trans-dodec-2-enoyl-ACP + Water in the cytosol. 11-methyl-3-hydroxy-dodecanoyl-ACP hydro-lyase (EC 4.2.1.59), no gene assigned.
- 11-methyl-trans-dodec-2-enoyl-ACP + proton + Nicotinamide adenine dinucleotide - reduced → 11-methyl-dodecanoyl-ACP + Nicotinamide adenine dinucleotide in the cytosol. 11-methyl-trans-dodec-2-enoyl-ACPNAD+ oxidoreductase (A-specific) (EC 1.3.1.9), no gene assigned.
- 11-methyl-dodecanoyl-ACP + proton + Malonyl-[acyl-carrier protein] → 13-methyl-3-oxo-tetra-decanoyl-ACP + acyl carrier protein + Carbon dioxide in the cytosol. 11-methyl-dodecanoyl-ACPmalonyl-[acyl-carrier-protein] C-acyltransferase (decarboxylating) (EC 2.3.1.41), encoded by (Eggerthella_lenta_CC82BHI2.CDS.1957_CDS or Eggerthella_lenta_CC82BHI2.CDS.1957) and (Eggerthella_lenta_CC82BHI2.CDS.1296_CDS or Eggerthella_lenta_CC82BHI2.CDS.1296).
- 13-methyl-3-oxo-tetra-decanoyl-ACP + proton + Nicotinamide adenine dinucleotide phosphate - reduced ⇌ 13-methyl-3-hydroxy-tetra-decanoyl-ACP + Nicotinamide adenine dinucleotide phosphate in the cytosol. 13-methyl-3-oxo-tetra-decanoyl-ACPNADP+ oxidoreductase (EC 1.1.1.100), encoded by Eggerthella_lenta_CC82BHI2.CDS.1958 or Eggerthella_lenta_CC82BHI2.CDS.1958_CDS or Eggerthella_lenta_CC82BHI2.CDS.2073 or Eggerthella_lenta_CC82BHI2.CDS.2073_CDS.
- 13-methyl-3-hydroxy-tetra-decanoyl-ACP → 13-methyl-trans-tetra-dec-2-enoyl-ACP + Water in the cytosol. 13-methyl-3-hydroxy-tetra-decanoyl-ACP hydro-lyase (EC 4.2.1.59), no gene assigned.
- 13-methyl-trans-tetra-dec-2-enoyl-ACP + proton + Nicotinamide adenine dinucleotide - reduced → 13-methyl-tetra-decanoyl-ACP + Nicotinamide adenine dinucleotide in the cytosol. 13-methyl-trans-tetra-dec-2-enoyl-ACPNAD+ oxidoreductase (A-specific) (EC 1.3.1.9), no gene assigned.
- 13-methyl-tetra-decanoyl-ACP + proton + Malonyl-[acyl-carrier protein] → 15-methyl-3-oxo-hexa-decanoyl-ACP + acyl carrier protein + Carbon dioxide in the cytosol. 13-methyl-tetra-decanoyl-ACPmalonyl-[acyl-carrier-protein] C-acyltransferase (decarboxylating) (EC 2.3.1.41), encoded by (Eggerthella_lenta_CC82BHI2.CDS.1957_CDS or Eggerthella_lenta_CC82BHI2.CDS.1957) and (Eggerthella_lenta_CC82BHI2.CDS.1296 or Eggerthella_lenta_CC82BHI2.CDS.1296_CDS).
- 15-methyl-3-oxo-hexa-decanoyl-ACP + proton + Nicotinamide adenine dinucleotide phosphate - reduced ⇌ 15-methyl-3-hydroxy-hexa-decanoyl-ACP + Nicotinamide adenine dinucleotide phosphate in the cytosol. 15-methyl-3-oxo-hexa-decanoyl-ACPNADP+ oxidoreductase (EC 1.1.1.100), encoded by Eggerthella_lenta_CC82BHI2.CDS.1958 or Eggerthella_lenta_CC82BHI2.CDS.2073 or Eggerthella_lenta_CC82BHI2.CDS.1958_CDS or Eggerthella_lenta_CC82BHI2.CDS.2073_CDS.
- 15-methyl-3-hydroxy-hexa-decanoyl-ACP → 15-methyl-trans-hexa-dec-2-enoyl-ACP + Water in the cytosol. 15-methyl-3-hydroxy-hexa-decanoyl-ACP hydro-lyase (EC 4.2.1.59), no gene assigned.
- 15-methyl-trans-hexa-dec-2-enoyl-ACP + proton + Nicotinamide adenine dinucleotide phosphate - reduced → 15-methyl-hexa-decanoyl-ACP + Nicotinamide adenine dinucleotide phosphate in the cytosol. 15mtpalm2eACP[c][e]:nad[c]P+ oxidoreductase (A-specific) (EC 1.3.1.10), no gene assigned.
- 2-methylbutanoyl-ACP,2-methylbutyryl-ACP + proton + Malonyl-[acyl-carrier protein] → 4-methyl-3-oxo-hexanoyl-ACP + acyl carrier protein + Carbon dioxide in the cytosol. 4-methyl-3-oxo-hexanoyl-ACPmalonyl-[acyl-carrier-protein] C-acyltransferase (decarboxylating) (EC 2.3.1.41), encoded by (Eggerthella_lenta_CC82BHI2.CDS.1957 or Eggerthella_lenta_CC82BHI2.CDS.1957_CDS) and (Eggerthella_lenta_CC82BHI2.CDS.1296 or Eggerthella_lenta_CC82BHI2.CDS.1296_CDS).
- 4-methyl-3-oxo-hexanoyl-ACP + proton + Nicotinamide adenine dinucleotide phosphate - reduced ⇌ 4-methyl-3-hydroxy-hexanoyl-ACP + Nicotinamide adenine dinucleotide phosphate in the cytosol. 4-methyl-3-oxo-hexanoyl-ACPNADP+ oxidoreductase (EC 1.1.1.100), encoded by Eggerthella_lenta_CC82BHI2.CDS.2073_CDS or Eggerthella_lenta_CC82BHI2.CDS.2073 or Eggerthella_lenta_CC82BHI2.CDS.1958_CDS or Eggerthella_lenta_CC82BHI2.CDS.1958.
- 4-methyl-3-hydroxy-hexanoyl-ACP → 4-methyl-trans-hex-2-enoyl-ACP + Water in the cytosol. 4-methyl-3-hydroxy-hexanoyl-ACP hydro-lyase (EC 4.2.1.59), no gene assigned.
- 4-methyl-trans-hex-2-enoyl-ACP + proton + Nicotinamide adenine dinucleotide phosphate - reduced → 4-methyl-hexanoyl-ACP + Nicotinamide adenine dinucleotide phosphate in the cytosol. 4mthex2eACP[c][e]:nad[c]P+ oxidoreductase (A-specific) (EC 1.3.1.10), no gene assigned.
- 4-methyl-hexanoyl-ACP + proton + Malonyl-[acyl-carrier protein] → 6-methyl-3-oxo-octanoyl-ACP + acyl carrier protein + Carbon dioxide in the cytosol. 4-methyl-hexanoyl-ACPmalonyl-[acyl-carrier-protein] C-acyltransferase (decarboxylating) (EC 2.3.1.41), encoded by (Eggerthella_lenta_CC82BHI2.CDS.1296 or Eggerthella_lenta_CC82BHI2.CDS.1296_CDS) and (Eggerthella_lenta_CC82BHI2.CDS.1957_CDS or Eggerthella_lenta_CC82BHI2.CDS.1957).
- 6-methyl-3-oxo-octanoyl-ACP + proton + Nicotinamide adenine dinucleotide phosphate - reduced ⇌ 6-methyl-3-hydroxy-octanoyl-ACP + Nicotinamide adenine dinucleotide phosphate in the cytosol. 6-methyl-3-oxo-octanoyl-ACPNADP+ oxidoreductase (EC 1.1.1.100), encoded by Eggerthella_lenta_CC82BHI2.CDS.1958 or Eggerthella_lenta_CC82BHI2.CDS.2073 or Eggerthella_lenta_CC82BHI2.CDS.1958_CDS or Eggerthella_lenta_CC82BHI2.CDS.2073_CDS.
- 6-methyl-3-hydroxy-octanoyl-ACP → 6-methyl-trans-oct-2-enoyl-ACP + Water in the cytosol. 6-methyl-3-hydroxy-octanoyl-ACP hydro-lyase (EC 4.2.1.59), no gene assigned.
- 6-methyl-trans-oct-2-enoyl-ACP + proton + Nicotinamide adenine dinucleotide - reduced → 6-methyl-octanoyl-ACP + Nicotinamide adenine dinucleotide in the cytosol. 6-methyl-trans-oct-2-enoyl-ACPNAD+ oxidoreductase (A-specific) (EC 1.3.1.9), no gene assigned.
- 6-methyl-octanoyl-ACP + proton + Malonyl-[acyl-carrier protein] → 8-methyl-3-oxo-decanoyl-ACP + acyl carrier protein + Carbon dioxide in the cytosol. 6-methyl-octanoyl-ACPmalonyl-[acyl-carrier-protein] C-acyltransferase (decarboxylating) (EC 2.3.1.41), encoded by (Eggerthella_lenta_CC82BHI2.CDS.1296 or Eggerthella_lenta_CC82BHI2.CDS.1296_CDS) and (Eggerthella_lenta_CC82BHI2.CDS.1957_CDS or Eggerthella_lenta_CC82BHI2.CDS.1957).
- 8-methyl-3-oxo-decanoyl-ACP + proton + Nicotinamide adenine dinucleotide phosphate - reduced ⇌ 8-methyl-3-hydroxy-decanoyl-ACP + Nicotinamide adenine dinucleotide phosphate in the cytosol. 8-methyl-3-oxo-decanoyl-ACPNADP+ oxidoreductase (EC 1.1.1.100), encoded by Eggerthella_lenta_CC82BHI2.CDS.2073 or Eggerthella_lenta_CC82BHI2.CDS.1958_CDS or Eggerthella_lenta_CC82BHI2.CDS.2073_CDS or Eggerthella_lenta_CC82BHI2.CDS.1958.
- 8-methyl-3-hydroxy-decanoyl-ACP → 8-methyl-trans-dec-2-enoyl-ACP + Water in the cytosol. 8-methyl-3-hydroxy-decanoyl-ACP hydro-lyase (EC 4.2.1.59), no gene assigned.
- 8-methyl-trans-dec-2-enoyl-ACP + proton + Nicotinamide adenine dinucleotide - reduced → 8-methyl-decanoyl-ACP + Nicotinamide adenine dinucleotide in the cytosol. 8-methyl-trans-dec-2-enoyl-ACPNAD+ oxidoreductase (A-specific) (EC 1.3.1.9), no gene assigned.
- 8-methyl-decanoyl-ACP + proton + Malonyl-[acyl-carrier protein] → 10-methyl-3-oxo-dodecanoyl-ACP + acyl carrier protein + Carbon dioxide in the cytosol. 8-methyl-decanoyl-ACPmalonyl-[acyl-carrier-protein] C-acyltransferase (decarboxylating) (EC 2.3.1.41), encoded by (Eggerthella_lenta_CC82BHI2.CDS.1296 or Eggerthella_lenta_CC82BHI2.CDS.1296_CDS) and (Eggerthella_lenta_CC82BHI2.CDS.1957 or Eggerthella_lenta_CC82BHI2.CDS.1957_CDS).
- 10-methyl-3-oxo-dodecanoyl-ACP + proton + Nicotinamide adenine dinucleotide phosphate - reduced ⇌ 10-methyl-3-hydroxy-dodecanoyl-ACP + Nicotinamide adenine dinucleotide phosphate in the cytosol. 10-methyl-3-oxo-dodecanoyl-ACPNADP+ oxidoreductase (EC 1.1.1.100), encoded by Eggerthella_lenta_CC82BHI2.CDS.2073 or Eggerthella_lenta_CC82BHI2.CDS.1958_CDS or Eggerthella_lenta_CC82BHI2.CDS.2073_CDS or Eggerthella_lenta_CC82BHI2.CDS.1958.
- 10-methyl-3-hydroxy-dodecanoyl-ACP → 10-methyl-trans-dodec-2-enoyl-ACP + Water in the cytosol. 10-methyl-3-hydroxy-dodecanoyl-ACP hydro-lyase (EC 4.2.1.59), no gene assigned.
- 10-methyl-trans-dodec-2-enoyl-ACP + proton + Nicotinamide adenine dinucleotide phosphate - reduced → 10-methyl-dodecanoyl-ACP + Nicotinamide adenine dinucleotide phosphate in the cytosol. 10mtddec2eACP[c][e]:nad[c]P+ oxidoreductase (A-specific) (EC 1.3.1.10), no gene assigned.
- 10-methyl-dodecanoyl-ACP + proton + Malonyl-[acyl-carrier protein] → 12-methyl-3-oxo-tetra-decanoyl-ACP + acyl carrier protein + Carbon dioxide in the cytosol. 10-methyl-dodecanoyl-ACPmalonyl-[acyl-carrier-protein] C-acyltransferase (decarboxylating) (EC 2.3.1.41), encoded by (Eggerthella_lenta_CC82BHI2.CDS.1296_CDS or Eggerthella_lenta_CC82BHI2.CDS.1296) and (Eggerthella_lenta_CC82BHI2.CDS.1957_CDS or Eggerthella_lenta_CC82BHI2.CDS.1957).
- 12-methyl-3-oxo-tetra-decanoyl-ACP + proton + Nicotinamide adenine dinucleotide phosphate - reduced ⇌ 12-methyl-3-hydroxy-tetra-decanoyl-ACP + Nicotinamide adenine dinucleotide phosphate in the cytosol. 12-methyl-3-oxo-tetra-decanoyl-ACPNADP+ oxidoreductase (EC 1.1.1.100), encoded by Eggerthella_lenta_CC82BHI2.CDS.2073_CDS or Eggerthella_lenta_CC82BHI2.CDS.2073 or Eggerthella_lenta_CC82BHI2.CDS.1958_CDS or Eggerthella_lenta_CC82BHI2.CDS.1958.
- 12-methyl-3-hydroxy-tetra-decanoyl-ACP → 12-methyl-trans-tetra-dec-2-enoyl-ACP + Water in the cytosol. 12-methyl-3-hydroxy-tetra-decanoyl-ACP hydro-lyase (EC 4.2.1.59), no gene assigned.
- 12-methyl-trans-tetra-dec-2-enoyl-ACP + proton + Nicotinamide adenine dinucleotide - reduced → 12-methyl-tetra-decanoyl-ACP + Nicotinamide adenine dinucleotide in the cytosol. 12-methyl-trans-tetra-dec-2-enoyl-ACPNAD+ oxidoreductase (A-specific) (EC 1.3.1.9), no gene assigned.
- 12-methyl-tetra-decanoyl-ACP + proton + Malonyl-[acyl-carrier protein] → 14-methyl-3-oxo-hexa-decanoyl-ACP + acyl carrier protein + Carbon dioxide in the cytosol. 12-methyl-tetra-decanoyl-ACPmalonyl-[acyl-carrier-protein] C-acyltransferase (decarboxylating) (EC 2.3.1.41), encoded by (Eggerthella_lenta_CC82BHI2.CDS.1296_CDS or Eggerthella_lenta_CC82BHI2.CDS.1296) and (Eggerthella_lenta_CC82BHI2.CDS.1957 or Eggerthella_lenta_CC82BHI2.CDS.1957_CDS).
- 14-methyl-3-oxo-hexa-decanoyl-ACP + proton + Nicotinamide adenine dinucleotide phosphate - reduced ⇌ 14-methyl-3-hydroxy-hexa-decanoyl-ACP + Nicotinamide adenine dinucleotide phosphate in the cytosol. 14-methyl-3-oxo-hexa-decanoyl-ACPNADP+ oxidoreductase (EC 1.1.1.100), encoded by Eggerthella_lenta_CC82BHI2.CDS.1958 or Eggerthella_lenta_CC82BHI2.CDS.1958_CDS or Eggerthella_lenta_CC82BHI2.CDS.2073 or Eggerthella_lenta_CC82BHI2.CDS.2073_CDS.
- 14-methyl-3-hydroxy-hexa-decanoyl-ACP → 14-methyl-trans-hexa-dec-2-enoyl-ACP + Water in the cytosol. 14-methyl-3-hydroxy-hexa-decanoyl-ACP hydro-lyase (EC 4.2.1.59), no gene assigned.
- 14-methyl-trans-hexa-dec-2-enoyl-ACP + proton + Nicotinamide adenine dinucleotide phosphate - reduced → 14-methyl-hexa-decanoyl-ACP + Nicotinamide adenine dinucleotide phosphate in the cytosol. 14mtpalm2eACP[c][e]:nad[c]P+ oxidoreductase (A-specific) (EC 1.3.1.10), no gene assigned.
- 4-methyl-pentanoyl-ACP + proton + Malonyl-[acyl-carrier protein] → 6-methyl-3-oxo-heptanoyl-ACP + acyl carrier protein + Carbon dioxide in the cytosol. 4-methyl-pentanoyl-ACPmalonyl-[acyl-carrier-protein] C-acyltransferase (decarboxylating) (EC 2.3.1.41), encoded by (Eggerthella_lenta_CC82BHI2.CDS.1296 or Eggerthella_lenta_CC82BHI2.CDS.1296_CDS) and (Eggerthella_lenta_CC82BHI2.CDS.1957_CDS or Eggerthella_lenta_CC82BHI2.CDS.1957).
- 6-methyl-3-oxo-heptanoyl-ACP + proton + Nicotinamide adenine dinucleotide phosphate - reduced ⇌ 6-methyl-3-hydroxy-heptanoyl-ACP + Nicotinamide adenine dinucleotide phosphate in the cytosol. 6-methyl-3-oxo-heptanoyl-ACPNADP+ oxidoreductase (EC 1.1.1.100), encoded by Eggerthella_lenta_CC82BHI2.CDS.2073_CDS or Eggerthella_lenta_CC82BHI2.CDS.2073 or Eggerthella_lenta_CC82BHI2.CDS.1958_CDS or Eggerthella_lenta_CC82BHI2.CDS.1958.
- Butyryl-ACP (n-C4:0ACP) + proton + Malonyl-[acyl-carrier protein] → 3-Oxohexanoyl-[acyl-carrier protein] + acyl carrier protein + Carbon dioxide in the cytosol. 3-oxoacyl-[acyl-carrier-protein] synthase (n-C6:0) (EC 2.3.1.41), encoded by ((Eggerthella_lenta_CC82BHI2.CDS.1296 or Eggerthella_lenta_CC82BHI2.CDS.1296_CDS) and (Eggerthella_lenta_CC82BHI2.CDS.1957_CDS or Eggerthella_lenta_CC82BHI2.CDS.1957)) or (Eggerthella_lenta_CC82BHI2.CDS.1522_CDS or Eggerthella_lenta_CC82BHI2.CDS.1522).
- 3-Oxohexanoyl-[acyl-carrier protein] + proton + Nicotinamide adenine dinucleotide phosphate - reduced ⇌ (R)-3-Hydroxyhexanoyl-[acyl-carrier protein] + Nicotinamide adenine dinucleotide phosphate in the cytosol. 3-oxoacyl-[acyl-carrier-protein] reductase (n-C6:0) (EC 1.1.1.100), encoded by Eggerthella_lenta_CC82BHI2.CDS.2073 or Eggerthella_lenta_CC82BHI2.CDS.1958_CDS or Eggerthella_lenta_CC82BHI2.CDS.2073_CDS or Eggerthella_lenta_CC82BHI2.CDS.1958.
- 6-methyl-heptanoyl-ACP + proton + Malonyl-[acyl-carrier protein] → 8-methyl-3-oxo-nonanoyl-ACP + acyl carrier protein + Carbon dioxide in the cytosol. 6-methyl-heptanoyl-ACPmalonyl-[acyl-carrier-protein] C-acyltransferase (decarboxylating) (EC 2.3.1.41), encoded by (Eggerthella_lenta_CC82BHI2.CDS.1957_CDS or Eggerthella_lenta_CC82BHI2.CDS.1957) and (Eggerthella_lenta_CC82BHI2.CDS.1296_CDS or Eggerthella_lenta_CC82BHI2.CDS.1296).
- 8-methyl-3-oxo-nonanoyl-ACP + proton + Nicotinamide adenine dinucleotide phosphate - reduced ⇌ 8-methyl-3-hydroxy-nonanoyl-ACP + Nicotinamide adenine dinucleotide phosphate in the cytosol. 8-methyl-3-oxo-nonanoyl-ACPNADP+ oxidoreductase (EC 1.1.1.100), encoded by Eggerthella_lenta_CC82BHI2.CDS.1958_CDS or Eggerthella_lenta_CC82BHI2.CDS.2073 or Eggerthella_lenta_CC82BHI2.CDS.2073_CDS or Eggerthella_lenta_CC82BHI2.CDS.1958.
- proton + Hexanoyl-ACP (n-C6:0ACP) + Malonyl-[acyl-carrier protein] → 3-Oxooctanoyl-[acyl-carrier protein] + acyl carrier protein + Carbon dioxide in the cytosol. 3-oxoacyl-[acyl-carrier-protein] synthase (n-C8:0) (EC 2.3.1.41), encoded by ((Eggerthella_lenta_CC82BHI2.CDS.1957 or Eggerthella_lenta_CC82BHI2.CDS.1957_CDS) and (Eggerthella_lenta_CC82BHI2.CDS.1296_CDS or Eggerthella_lenta_CC82BHI2.CDS.1296)) or (Eggerthella_lenta_CC82BHI2.CDS.1522 or Eggerthella_lenta_CC82BHI2.CDS.1522_CDS).
- 3-Oxooctanoyl-[acyl-carrier protein] + proton + Nicotinamide adenine dinucleotide phosphate - reduced ⇌ (R)-3-Hydroxyoctanoyl-[acyl-carrier protein] + Nicotinamide adenine dinucleotide phosphate in the cytosol. 3-oxoacyl-[acyl-carrier-protein] reductase (n-C8:0) (EC 1.1.1.100), encoded by Eggerthella_lenta_CC82BHI2.CDS.1958 or Eggerthella_lenta_CC82BHI2.CDS.2073_CDS or Eggerthella_lenta_CC82BHI2.CDS.1958_CDS or Eggerthella_lenta_CC82BHI2.CDS.2073.
- 8-methyl-nonanoyl-ACP + proton + Malonyl-[acyl-carrier protein] → 10-methyl-3-oxo-undecanoyl-ACP + acyl carrier protein + Carbon dioxide in the cytosol. 8-methyl-nonanoyl-ACPmalonyl-[acyl-carrier-protein] C-acyltransferase (decarboxylating) (EC 2.3.1.41), encoded by (Eggerthella_lenta_CC82BHI2.CDS.1296 or Eggerthella_lenta_CC82BHI2.CDS.1296_CDS) and (Eggerthella_lenta_CC82BHI2.CDS.1957 or Eggerthella_lenta_CC82BHI2.CDS.1957_CDS).
- 10-methyl-3-oxo-undecanoyl-ACP + proton + Nicotinamide adenine dinucleotide phosphate - reduced ⇌ 10-methyl-3-hydroxy-undecanoyl-ACP + Nicotinamide adenine dinucleotide phosphate in the cytosol. 10-methyl-3-oxo-undecanoyl-ACPNADP+ oxidoreductase (EC 1.1.1.100), encoded by Eggerthella_lenta_CC82BHI2.CDS.1958 or Eggerthella_lenta_CC82BHI2.CDS.2073 or Eggerthella_lenta_CC82BHI2.CDS.1958_CDS or Eggerthella_lenta_CC82BHI2.CDS.2073_CDS.
- (S)-3-hydroxybutanoyl-CoA(4-) ⇌ crotonoyl-CoA(4-) + Water in the cytosol. 3-hydroxyacyl-CoA dehydratase (3-hydroxybutanoyl-CoA) (EC 4.2.1.17), encoded by Eggerthella_lenta_CC82BHI2.CDS.2642_CDS or Eggerthella_lenta_CC82BHI2.CDS.2642 or Eggerthella_lenta_CC82BHI2.CDS.1286_CDS or Eggerthella_lenta_CC82BHI2.CDS.1286.
- (R)-3-hydroxybutanoyl-CoA(4-) ⇌ crotonoyl-CoA(4-) + Water in the cytosol. 3-hydroxyacyl-CoA ((R)-3-hydroxybutanoyl-CoA) (EC 4.2.1.55), encoded by Eggerthella_lenta_CC82BHI2.CDS.1170 or Eggerthella_lenta_CC82BHI2.CDS.1170_CDS.
- 2-Methylprop-2-enoyl-CoA + Water → (S)-3-Hydroxyisobutyryl-CoA in the cytosol. 3-hydroxyacyl-CoA dehydratase (3-hydroxyisobutyryl-CoA) (EC 4.2.1.17), encoded by Eggerthella_lenta_CC82BHI2.CDS.2642_CDS or Eggerthella_lenta_CC82BHI2.CDS.1286 or Eggerthella_lenta_CC82BHI2.CDS.2642 or Eggerthella_lenta_CC82BHI2.CDS.1286_CDS.
- (S)-3-Hydroxyoctanoyl-CoA ⇌ Water + trans-Oct-2-enoyl-CoA in the cytosol. 3-hydroxyacyl-CoA dehydratase (3-hydroxyoctanoyl-CoA) (EC 4.2.1.17), encoded by Eggerthella_lenta_CC82BHI2.CDS.2642_CDS or Eggerthella_lenta_CC82BHI2.CDS.1286_CDS or Eggerthella_lenta_CC82BHI2.CDS.2642 or Eggerthella_lenta_CC82BHI2.CDS.1286.
- (S)-3-Hydroxydecanoyl-CoA ⇌ trans-Dec-2-enoyl-CoA + Water in the cytosol. 3-hydroxyacyl-CoA dehydratase (3-hydroxydecanoyl-CoA) (EC 4.2.1.17), encoded by Eggerthella_lenta_CC82BHI2.CDS.2642_CDS or Eggerthella_lenta_CC82BHI2.CDS.1286_CDS or Eggerthella_lenta_CC82BHI2.CDS.2642 or Eggerthella_lenta_CC82BHI2.CDS.1286.
- (S)-3-Hydroxydodecanoyl-CoA ⇌ trans-Dodec-2-enoyl-CoA + Water in the cytosol. 3-hydroxyacyl-CoA dehydratase (3-hydroxydodecanoyl-CoA) (EC 4.2.1.17), encoded by Eggerthella_lenta_CC82BHI2.CDS.1286 or Eggerthella_lenta_CC82BHI2.CDS.1286_CDS or Eggerthella_lenta_CC82BHI2.CDS.2642 or Eggerthella_lenta_CC82BHI2.CDS.2642_CDS.
- (S)-3-Hydroxytetradecanoyl-CoA ⇌ Water + trans-Tetradec-2-enoyl-CoA in the cytosol. 3-hydroxyacyl-CoA dehydratase (3-hydroxytetradecanoyl-CoA) (EC 4.2.1.17), encoded by Eggerthella_lenta_CC82BHI2.CDS.1286 or Eggerthella_lenta_CC82BHI2.CDS.2642 or Eggerthella_lenta_CC82BHI2.CDS.1286_CDS or Eggerthella_lenta_CC82BHI2.CDS.2642_CDS.
- (S)-3-Hydroxyhexadecanoyl-CoA ⇌ Water + trans-Hexadec-2-enoyl-CoA in the cytosol. 3-hydroxyacyl-CoA dehydratase (3-hydroxyhexadecanoyl-CoA) (EC 4.2.1.17), encoded by Eggerthella_lenta_CC82BHI2.CDS.1286_CDS or Eggerthella_lenta_CC82BHI2.CDS.2642 or Eggerthella_lenta_CC82BHI2.CDS.1286 or Eggerthella_lenta_CC82BHI2.CDS.2642_CDS.
- 2-methylcrotonoyl-CoA(4-) + Water ⇌ (2S,3S)-3-hydroxy-2-methylbutanoyl-CoA(4-) in the cytosol. 2-Methylprop-2-enoyl-CoA (2-Methylbut-2-enoyl-CoA) (EC 4.2.1.17), encoded by Eggerthella_lenta_CC82BHI2.CDS.1286 or Eggerthella_lenta_CC82BHI2.CDS.2642 or Eggerthella_lenta_CC82BHI2.CDS.1286_CDS or Eggerthella_lenta_CC82BHI2.CDS.2642_CDS.
- ATP + Coenzyme A + tetradecanoate (n-C14:0) → AMP + Diphosphate + Tetradecanoyl-CoA (n-C14:0CoA) in the cytosol. Fatty-Acid- Coenzyme A Ligase (Tetradecanoate) (EC 6.2.1.3), encoded by Eggerthella_lenta_CC82BHI2.CDS.1285 or Eggerthella_lenta_CC82BHI2.CDS.1171_CDS or Eggerthella_lenta_CC82BHI2.CDS.1159_CDS or Eggerthella_lenta_CC82BHI2.CDS.1171 or Eggerthella_lenta_CC82BHI2.CDS.1159 or Eggerthella_lenta_CC82BHI2.CDS.2659_CDS or Eggerthella_lenta_CC82BHI2.CDS.1285_CDS or Eggerthella_lenta_CC82BHI2.CDS.2659.
- ATP + Coenzyme A + Hexadecanoate (n-C16:0) → AMP + Palmitoyl-CoA (n-C16:0CoA) + Diphosphate in the cytosol. C160 Fatty Acid Activation (EC 6.2.1.3), encoded by Eggerthella_lenta_CC82BHI2.CDS.1171_CDS or Eggerthella_lenta_CC82BHI2.CDS.1285 or Eggerthella_lenta_CC82BHI2.CDS.1171 or Eggerthella_lenta_CC82BHI2.CDS.1159_CDS or Eggerthella_lenta_CC82BHI2.CDS.1159 or Eggerthella_lenta_CC82BHI2.CDS.2659_CDS or Eggerthella_lenta_CC82BHI2.CDS.1285_CDS or Eggerthella_lenta_CC82BHI2.CDS.2659.
- ATP + Coenzyme A + Hexadecenoate (n-C16:1) ⇌ AMP + Hexadecenoyl-CoA (n-C16:1CoA) + Diphosphate in the cytosol. Fatty-Acid- Coenzyme A Ligase (Hexadecenoate), encoded by Eggerthella_lenta_CC82BHI2.CDS.1285_CDS or Eggerthella_lenta_CC82BHI2.CDS.2659 or Eggerthella_lenta_CC82BHI2.CDS.2659_CDS or Eggerthella_lenta_CC82BHI2.CDS.1159 or Eggerthella_lenta_CC82BHI2.CDS.1285 or Eggerthella_lenta_CC82BHI2.CDS.1171_CDS or Eggerthella_lenta_CC82BHI2.CDS.1171 or Eggerthella_lenta_CC82BHI2.CDS.1159_CDS.
- ATP + Coenzyme A + octadecanoate (n-C18:0) → AMP + Diphosphate + Stearoyl-CoA (n-C18:0CoA) in the cytosol. C180 Fatty Acid Activation (EC 6.2.1.3), encoded by Eggerthella_lenta_CC82BHI2.CDS.1171_CDS or Eggerthella_lenta_CC82BHI2.CDS.1285 or Eggerthella_lenta_CC82BHI2.CDS.1159_CDS or Eggerthella_lenta_CC82BHI2.CDS.1171 or Eggerthella_lenta_CC82BHI2.CDS.1159 or Eggerthella_lenta_CC82BHI2.CDS.2659_CDS or Eggerthella_lenta_CC82BHI2.CDS.1285_CDS or Eggerthella_lenta_CC82BHI2.CDS.2659.
- ATP + Coenzyme A + octadecenoate (n-C18:1) → AMP + Octadecenoyl-CoA (n-C18:1CoA) + Diphosphate in the cytosol. C181 Fatty Acid Activation (EC 6.2.1.3), encoded by Eggerthella_lenta_CC82BHI2.CDS.1285 or Eggerthella_lenta_CC82BHI2.CDS.1171_CDS or Eggerthella_lenta_CC82BHI2.CDS.1171 or Eggerthella_lenta_CC82BHI2.CDS.1159_CDS or Eggerthella_lenta_CC82BHI2.CDS.1159 or Eggerthella_lenta_CC82BHI2.CDS.2659_CDS or Eggerthella_lenta_CC82BHI2.CDS.1285_CDS or Eggerthella_lenta_CC82BHI2.CDS.2659.
- ATP + Coenzyme A + Fatty acid (Anteiso-C15:0) ⇌ fa4coa,Anteiso-C15:0 CoA Anteisopentadecanoyl-CoA + AMP + Diphosphate in the cytosol. fatty-acid--CoA ligase (ANTEISO15) (EC 6.2.1.3), encoded by Eggerthella_lenta_CC82BHI2.CDS.2659 or Eggerthella_lenta_CC82BHI2.CDS.1285_CDS or Eggerthella_lenta_CC82BHI2.CDS.2659_CDS or Eggerthella_lenta_CC82BHI2.CDS.1159 or Eggerthella_lenta_CC82BHI2.CDS.1159_CDS or Eggerthella_lenta_CC82BHI2.CDS.1171 or Eggerthella_lenta_CC82BHI2.CDS.1285 or Eggerthella_lenta_CC82BHI2.CDS.1171_CDS.
- ATP + Coenzyme A + Fatty acid (Anteiso-C17:0) ⇌ fa12coa,Anteiso-C17:0 CoA Anteisoheptadecanoyl-CoA + AMP + Diphosphate in the cytosol. fatty-acid--CoA ligase (ANTEISO17) (EC 6.2.1.3), encoded by Eggerthella_lenta_CC82BHI2.CDS.1285_CDS or Eggerthella_lenta_CC82BHI2.CDS.2659 or Eggerthella_lenta_CC82BHI2.CDS.2659_CDS or Eggerthella_lenta_CC82BHI2.CDS.1159 or Eggerthella_lenta_CC82BHI2.CDS.1285 or Eggerthella_lenta_CC82BHI2.CDS.1171_CDS or Eggerthella_lenta_CC82BHI2.CDS.1171 or Eggerthella_lenta_CC82BHI2.CDS.1159_CDS.
- ATP + Coenzyme A + Fatty acid (Iso-C14:0) ⇌ AMP + fa1coa,Iso-C14:0 CoA Isotetradecanoyl-CoA + Diphosphate in the cytosol. fatty-acid--CoA ligase (ISO14) (EC 6.2.1.3), encoded by Eggerthella_lenta_CC82BHI2.CDS.2659_CDS or Eggerthella_lenta_CC82BHI2.CDS.1285_CDS or Eggerthella_lenta_CC82BHI2.CDS.2659 or Eggerthella_lenta_CC82BHI2.CDS.1285 or Eggerthella_lenta_CC82BHI2.CDS.1171_CDS or Eggerthella_lenta_CC82BHI2.CDS.1171 or Eggerthella_lenta_CC82BHI2.CDS.1159_CDS or Eggerthella_lenta_CC82BHI2.CDS.1159.
- ATP + Coenzyme A + Fatty acid (Iso-C15:0) ⇌ AMP + fa3coa,Iso-C15:0 CoA Isopentadecanoyl-CoA + Diphosphate in the cytosol. fatty-acid--CoA ligase (ISO15) (EC 6.2.1.3), encoded by Eggerthella_lenta_CC82BHI2.CDS.2659_CDS or Eggerthella_lenta_CC82BHI2.CDS.1285_CDS or Eggerthella_lenta_CC82BHI2.CDS.2659 or Eggerthella_lenta_CC82BHI2.CDS.1171_CDS or Eggerthella_lenta_CC82BHI2.CDS.1285 or Eggerthella_lenta_CC82BHI2.CDS.1171 or Eggerthella_lenta_CC82BHI2.CDS.1159_CDS or Eggerthella_lenta_CC82BHI2.CDS.1159.
- ATP + Coenzyme A + Fatty acid (iso-C16:0) ⇌ AMP + fa6coa,Iso-C16:0 CoA Isohexadecanoyl-CoA + Diphosphate in the cytosol. fatty-acid--CoA ligase (ISO16) (EC 6.2.1.3), encoded by Eggerthella_lenta_CC82BHI2.CDS.2659_CDS or Eggerthella_lenta_CC82BHI2.CDS.2659 or Eggerthella_lenta_CC82BHI2.CDS.1285_CDS or Eggerthella_lenta_CC82BHI2.CDS.1171 or Eggerthella_lenta_CC82BHI2.CDS.1159_CDS or Eggerthella_lenta_CC82BHI2.CDS.1171_CDS or Eggerthella_lenta_CC82BHI2.CDS.1285 or Eggerthella_lenta_CC82BHI2.CDS.1159.
- ATP + Coenzyme A + Fatty acid (Iso-C17:0) ⇌ AMP + fa11coa, Iso-C17:0 CoA Isoheptadecanoyl-CoA + Diphosphate in the cytosol. fatty-acid--CoA ligase (ISO17) (EC 6.2.1.3), encoded by Eggerthella_lenta_CC82BHI2.CDS.1159 or Eggerthella_lenta_CC82BHI2.CDS.1171 or Eggerthella_lenta_CC82BHI2.CDS.1159_CDS or Eggerthella_lenta_CC82BHI2.CDS.1285 or Eggerthella_lenta_CC82BHI2.CDS.1171_CDS or Eggerthella_lenta_CC82BHI2.CDS.2659 or Eggerthella_lenta_CC82BHI2.CDS.1285_CDS or Eggerthella_lenta_CC82BHI2.CDS.2659_CDS.
- Acetyl-ACP + proton + Malonyl-[acyl-carrier protein] → acyl carrier protein + Acetoacetyl-ACP + Carbon dioxide in the cytosol. beta-ketoacyl-ACP synthase (EC 2.3.1.41), encoded by ((Eggerthella_lenta_CC82BHI2.CDS.1957 or Eggerthella_lenta_CC82BHI2.CDS.1957_CDS) and (Eggerthella_lenta_CC82BHI2.CDS.1296_CDS or Eggerthella_lenta_CC82BHI2.CDS.1296)) or (Eggerthella_lenta_CC82BHI2.CDS.1522_CDS or Eggerthella_lenta_CC82BHI2.CDS.1522).
- Acetoacetyl-ACP + proton + Nicotinamide adenine dinucleotide phosphate - reduced ⇌ (3R)-3-Hydroxyacyl-[acyl-carrier protein] + Nicotinamide adenine dinucleotide phosphate in the cytosol. 3-oxoacyl-[acyl-carrier-protein] reductase (n-C4:0) (EC 1.1.1.100), encoded by Eggerthella_lenta_CC82BHI2.CDS.2073_CDS or Eggerthella_lenta_CC82BHI2.CDS.1958_CDS or Eggerthella_lenta_CC82BHI2.CDS.2073 or Eggerthella_lenta_CC82BHI2.CDS.1958.

Genes: Eggerthella_lenta_CC82BHI2.CDS.2073_CDS, Eggerthella_lenta_CC82BHI2.CDS.1958_CDS, Eggerthella_lenta_CC82BHI2.CDS.2073, Eggerthella_lenta_CC82BHI2.CDS.1958, Eggerthella_lenta_CC82BHI2.CDS.1296, Eggerthella_lenta_CC82BHI2.CDS.1296_CDS, Eggerthella_lenta_CC82BHI2.CDS.1957_CDS, Eggerthella_lenta_CC82BHI2.CDS.1957, Eggerthella_lenta_CC82BHI2.CDS.1522, Eggerthella_lenta_CC82BHI2.CDS.1522_CDS, Eggerthella_lenta_CC82BHI2.CDS.2642_CDS, Eggerthella_lenta_CC82BHI2.CDS.2642, Eggerthella_lenta_CC82BHI2.CDS.1286_CDS, Eggerthella_lenta_CC82BHI2.CDS.1286, Eggerthella_lenta_CC82BHI2.CDS.1170, Eggerthella_lenta_CC82BHI2.CDS.1170_CDS, Eggerthella_lenta_CC82BHI2.CDS.1285, Eggerthella_lenta_CC82BHI2.CDS.1171_CDS, Eggerthella_lenta_CC82BHI2.CDS.1159_CDS, Eggerthella_lenta_CC82BHI2.CDS.1171, Eggerthella_lenta_CC82BHI2.CDS.1159, Eggerthella_lenta_CC82BHI2.CDS.2659_CDS, Eggerthella_lenta_CC82BHI2.CDS.1285_CDS, Eggerthella_lenta_CC82BHI2.CDS.2659